DNA replication in Fodinibius halophilus

Class: Genetic information processing. Proteins placed by automatic annotation (unreviewed entries).

Member: ribonucleoside-diphosphate reductase (EC 1.17.4.1). Genes: G3569_07605 (A0A6M1SXT7), G3569_07610 (A0A6M1T2G9)
  a 2'-deoxyribonucleoside 5'-diphosphate + [thioredoxin]-disulfide + H2O = a ribonucleoside 5'-diphosphate + [thioredoxin]-dithiol [RHEA:23252]
